Organism: Rattus norvegicus

Inferred computationally, by protein orthology, from the curated human pathway; names of forms and residue numbers follow that pathway's proteins.

Steps (the source gives no order):

Step 1: Exocytosis of tertiary granule membrane proteins
Tertiary granule membrane proteins [tertiary granule membrane] → Tertiary granule membrane proteins [plasma membrane]
Where:
  Tertiary granule membrane proteins = any of COPB1, Atp6ap2, ATP11A, Homologues of CLEC4C, CD177, FCER1G, FRMPD3, SLC2A3, NRAS, LAMTOR2, Lamtor3, NBEAL2, RAB14, SVIP, TRPM2, GAA, VAMP8, PLAU(21-431), TMEM63A, TMC6, Tspan14, RAP2B, PTPRB, KCNAB2, TARM1, HGSNAT, CHRNB4, CD33 (Siglecf), MCEMP1, LAIR1, GPR84, STOM, ADAM8, ADAM10, CYBB, CYBA, OLR1, CLEC5A, CLEC4D, PLD1, CD59 (Cd59b), CD47, Ceacam1(35-526), ATP8B4, ANO6, Atp6v0c, ITGAX, Homologues of LILRB2, Homologues of LILRA3, CD93, Serpinb6a, UBR4, STBD1, ITGB2, Slc11a1, FPR2, SIRPA, CD53, PTAFR, RAP2C, SNAP23, SNAP25 {S-palmitoyl-L-cysteine at 85, S-palmitoyl-L-cysteine at 88, S-palmitoyl-L-cysteine at 90, S-palmitoyl-L-cysteine at 92}, DYNLL1
  Homologues of CLEC4C = any of Clec6a-ps1(1-213), Clec4a3, Clec4b2, Clec4a2, CLEC4C (Clec4a)
  Homologues of LILRB2 = any of A0A8I6AFZ4(22-597), ENSRNOG00000067708(22-597), Lilrc2(22-597)
  Homologues of LILRA3 = any of A0A8I6AFZ4(24-439), ENSRNOG00000067708(24-439), Lilrc2(24-439)
PMID: 14613775, 23650620, 7535822

Step 2: Exocytosis of ficolin-rich granule lumen proteins
Ficolin-rich granule lumen proteins [ficolin-1-rich granule lumen] → Ficolin-rich granule lumen proteins [extracellular region]
Where:
  Ficolin-rich granule lumen proteins = any of VCP, SRP14, PSMC3, PSMC2, PSMD11, PSMD12, PSMD13, Q4V8E2, PSMD2, A0A8I5ZNE7, PSMD6, PSMD7, PDAP1, AGL, PFKL, ASAH1(143-395), YPEL5, MMP9, HBB (Hbb-b1), QPCT, VCL(2-1134), IDH1, CANT1, TIMP2, ILF2, KPNB1, JUP, CCT8, GNS, MNDA, MAPK1, IMPDH1, GUSB, GLB1, ACLY, ARSB, ACTR2, ACTR10, ACTR1B, ARPC5, APEH, MMTAG2 (C10h1orf35), A1BG, AMPD3, A0A8I6APP3, APAF1, ALOX5(2-674), XRCC6, DDX3X, ATG7, PRG2, BIN2, CAPN1, CAB39, CSNK2B, CAT, CTSB(80-333), CTSD(65-412), CTSH(116-335), CTSZ, CTSS, CDK13, COTL1, COMMD3, COMMD9(1-198), CAND1, PPIA, PPIE, CST3, CSTB, CRISPLD2, CDA, Pkml1, ALAD, Sh3glb2(1-430), DYNLT1, HUWE1, KCMF1, EEF1A1, EEF2, Homologues of FTH1, FGL2, Homologues of FCN1, ALDOC(2-364), ALDOA, GSDMD, GSN, GMFG, PGM1, PGM2, GPI, GSTP1, PXLP-PYGL (Pygl), GYG1, Homologues of HSPA1A, HSPA8, Hsp90ab1(2-724), Hsp90aa1(2-732), HK3, Homologues of HMGB1, PNP, IMPDH2, LTA4H, PSMB7, MAPK14, MVP, PSMA2, PSMA5, PSMB1, NME2(2-152), PRDX4, DERA, PGAM1, Pafah1b2, Tnfaip6, MIF, OSTF1, Serpina1, CFD, KRT1
  Homologues of FTH1 = any of FTH1 (Fth1-ps5), FTH1
  Homologues of FCN1 = any of FCN1 (Fcnb), FCN1 (Fcna)
  PXLP-PYGL (Pygl): with N6-pyridoxal phosphate-L-lysine at 681
  Homologues of HSPA1A = any of HSPA1A, HSPA1A (Hspa1b)
  Homologues of HMGB1 = any of HMGB1 (Hmgb1-ps33), Hmgb1l2, Hmgb1-ps34
PMID: 19741154, 23650620

Step 3: Exocytosis of specific granule lumen proteins
Specific granule lumen proteins [specific granule lumen] → Specific granule lumen proteins [extracellular region]
Where:
  Specific granule lumen proteins = any of RETN, B2M(21-119), SPTAN1, ARMC8, CNN2, JUP, CAMP(134-170), CEP290, CHIT1, CHI3L1, B0BNN4, Crisp2, DOCK2, Homologues of DEFA4(64-96), Dnase1l1, NFKB1(1-968), CRACR2A, Q5VLR5, PRG3, Folr2, GGH, GHDC, CXCL1(35-107), HP, KPNB1, ILF2, LTF, MMP8, LRRC7, TIMP2, LCN2, NIT2, OLFM4, ORM1, OSCAR, PTX3, Pglyrp1, PTPN6, ACAA1 (Acaa1b), PDXK, RAB27A, CANT1, QSOX1, TOLLIP, VCL(2-1134), CYFIP1, QPCT, ELANE, FRK, BPI, ARG1, LYZ (Lyz2), CTSD(65-412), CTSZ, GSDMD, AOC1, HPSE(158-543) (Hpse), HPSE(36-109) (Hpse), NEU1
  Homologues of DEFA4(64-96) = any of DEFA4(64-96) homologue A0A8I6GLV0, Defa31(64-96), Defal1(64-96), Defa3(64-96), Defa9(64-96), Defa8(64-96), Defa6(64-96), Defa24(64-96), Np4(64-96), Defa (Defa5)(64-96), DEFA4(64-96) (Ratnp-3b)
PMID: 8123855, 23650620, 4106490, 2480351, 9160655

Step 4: Exocytosis of specific granule membrane proteins
Specific granule membrane proteins [specific granule membrane] → Specific granule membrane proteins [plasma membrane]
Where:
  Specific granule membrane proteins = any of AGPAT2, AP1M1, BST1, Aldh3b1, ANO6, A0A8I5ZXX6, ATP8B4, Ceacam1(35-526), C3AR1, ITGAL, MS4A3, CD47, CD59 (Cd59b), Tmem30a (Cdc50a), DEGS1, PLD1, Slc44a2, CLEC4D, CLEC5A, OLR1, CYBA, CYBB, CKAP4, A0A8I6GK94, DGAT1, ADAM10, ADAM8, STOM, Slc27a2, SLC2A5, GPR84, Adgrg3, HMOX2, HVCN1, MOSPD2, ORMDL3, LAIR1, STK10, MLEC, MCEMP1, PGRMC1, CD33 (Siglecf), CHRNB4, TARM1, KCNAB2, PTPRB, RAB37, RAP2B, Lamtor1, Slc15a4, Tspan14, Q6AYE0, TMC6, TMEM63A, PLAU(21-431), VAMP8, Atp6v1d, ATP11A, CD177, SLC2A3, HGSNAT, LAMTOR2, Lamtor3, TRPM2, TOM1, RAB44, Slco4c1, DNAJC5, CMTM6, Homologues of LILRA3, CD93, UBR4, ITGB2, FPR2, P2RX1, CD53, Homologues of CEACAM3, MMP25, RAP1A, SCAMP1, SNAP23, SNAP25 {S-palmitoyl-L-cysteine at 85, S-palmitoyl-L-cysteine at 88, S-palmitoyl-L-cysteine at 90, S-palmitoyl-L-cysteine at 92}, 4xPalmC-CD36, Tnfrsf1b, GPI-PLAUR, ITGAV(31-1048)
  Homologues of CEACAM3 = any of Ceacam6(35-252), Psgb1(35-252), Ceacam1(35-252), Cgm4(35-252), Psg29(35-252)
  4xPalmC-CD36: with S-palmitoyl-L-cysteine at 3, S-palmitoyl-L-cysteine at 464, S-palmitoyl-L-cysteine at 466, S-palmitoyl-L-cysteine at 7
  GPI-PLAUR: with glycine amide at 305
PMID: 8123855, 23650620, 4106490, 2480351, 9160655

Step 5: Exocytosis of azurophil granule lumen proteins
Azurophil granule lumen proteins [azurophil granule lumen] → Azurophil granule lumen proteins [extracellular region]
Where:
  Azurophil granule lumen proteins = any of LYZ (Lyz2), PRDX6, PSMD1, ACTR2, CAP1, Orm1, Serpina3n, GLA, FUCA1, FUCA2, ANXA2, PYCARD, ARG1, ARSA(19-444), ARSB, AGA, ACLY, BPI, GLB1, GUSB, HEXB(122-311), CPPED1, CTSA(29-326), CTSC(25-134) (Ctsc), CTSG, CREG1, GM2A(32-193), C3 alpha chain, Dync1h1, DPP7, DNAJC3, Ear1(28-160), Homologues of RNASE2, NPC2, FAF2, FABP5, FTL (Ftl1), FRK, PXLP-PYGB (Pygb), GCA, HEBP2, GRN, ENSRNOG00000064486, IMPDH1, IST1, A0A8I6ADJ6, PRTN3, STK11IP, MAN2B1, Arhgap45, MAPK1, MNDA, MPO (165-278) (Mpo), MPO (279-745) (Mpo), OxA-GALNS (Galns), GNS, CYB5R3(2-301) (Cyb5r3), Homologues of DEFA3(65-94), Homologues of DEFA1(66-94), ELANE, A0A8I5ZKD4, NAPRT1, PA2G4, PLAC8, PTGES2, Homologues of PRSS2, PRKCD(1-329) (Prkcd), PRKCD(330-676) (Prkcd), UNC13D, PADI2, GDI2, A0A8I5ZMB4, A0A8I6AJJ4, VAT1, SDCBP, CCT2, CCT8, TXNDC5, Trappc1, TUBB4B, TUBB (Tubb5), C6ORF120 (C1h6orf120), TTR, RETN, TOLLIP, VCP, GGH, ACTR10
  C3 alpha chain: with S-(L-isoglutamyl)-L-cysteine at 1010
  Homologues of RNASE2 = any of Ear1(28-161), RNASE2 (Rnase3), Rnase17, Ear1l1, RNASE2
  PXLP-PYGB (Pygb): with N6-pyridoxal phosphate-L-lysine at 681
  OxA-GALNS (Galns): with L-3-oxoalanine (Ser) at 79
  Homologues of DEFA3(65-94) = any of DEFA3(65-94) homologue A0A8I6GLV0, Defa31(65-94), Defal1(65-94), DEFA3(65-94), Defa9(65-94), Defa8(65-94), Defa6(65-94), Defa24(65-94), Np4(65-94), Defa (Defa5)(65-94), DEFA3(65-94) (Ratnp-3b)
  Homologues of DEFA1(66-94) = any of DEFA1(66-94) homologue A0A8I6GLV0, Defa31(66-94), Defal1(66-94), Defa3(66-94), Defa9(66-94), Defa8(66-94), Defa6(66-94), Defa24(66-94), Np4(66-94), Defa (Defa5)(66-94), DEFA1(66-94) (Ratnp-3b)
  Homologues of PRSS2 = any of Try5(24-247), Prss3
PMID: 4238555, 12183052, 9446668, 8692836, 8203473, 2480351, 23066164, 8381838

Step 6: Exocytosis of azurophil granule membrane proteins
Azurophil granule membrane proteins [azurophil granule membrane] → Azurophil granule membrane proteins [plasma membrane]
Where:
  Azurophil granule membrane proteins = any of LPCAT1, ATP11B, MANBA, BST2, BRI3, NFAM1, LAMP1, LAMP2, CD63, CMTM6, CPNE1, CPNE3, DNAJC13, DNAJC5, DDOST, FPR1, GLIPR1, PIGR(19-603), A0A8I6ABQ0, Irag2, MAGT1, MGST1(2-155), Q5PQZ9, NCSTN, Slco4c1, VNN1, PSEN1(1-298), PRCP, PSAP(17-524), ACPP (Acp3), Homologues of HLA-H, RAB3D, RAB44, RAB5C, SYNGR1, SNAP29, TOM1, TMEM179B, Atp6v0c, VAPA(1-249), C3AR1, Tmem30a (Cdc50a), CKAP4, RAB37, Lamtor1, VAMP8, GAA, STOM, A0A8I5ZXX6, ARL8A, RAP1B, CD68
  Homologues of HLA-H = any of RT1-N3(25-362), A0A8I5ZTS2, HLA-H (H2-m10.6l), A0A8I6ADU9, A0A8I6AK64, AABR07044308.1(25-362), RT1-M1-5, A0A8J8XQ64, RT1-M5(25-362), RT1-M6-2, HLA-H, RT1-M2(25-362)
PMID: 4238555, 12183052, 9446668, 8692836, 8203473, 2480351, 8381838

Step 7: Exocytosis of tertiary granule lumen proteins
Tertiary granule lumen proteins [tertiary granule lumen] → Tertiary granule lumen proteins [extracellular region]
Where:
  Tertiary granule lumen proteins = any of PPBP(35-128) homologue Q99ME0, CYFIP1, IDH1, QPCT, GOLGA7, HBB (Hbb-b1), MMP9, YPEL5, Homologues of PRSS3, ASAH1(143-395), LTF, QSOX1, CANT1, PTPN6, Pglyrp1, PTX3, OSCAR, ORM1, OLFM4, NIT2, TIMP2, MMP8, ILF2, HP, CXCL1(35-107), GGH, Folr2, PRG3, Crisp2, B0BNN4, CHIT1, CAMP(134-170), CNN2, ARMC8, SPTAN1, LYZ (Lyz2), CTSD(65-412), CTSH(116-335), CTSS, CST3, CSTB, CDA, Sh3glb2(1-430), Homologues of FTH1, ENSRNOG00000064129, ALDOC(2-364), ALDOA, GSDMD, PGM1, LTA4H, Tnfaip6, B2M(21-119)
  Homologues of PRSS3 = any of LOC102554637(81-304), Try5(81-304), Try10(81-304), PRSS3, PRSS3 (Prss1), PRSS3 (Prss2), Prss2l1(81-304)
PMID: 14613775, 23650620, 7535822

Step 8: Exocytosis of ficolin-rich granule membrane proteins
Ficolin-rich granule membrane proteins [ficolin-1-rich granule membrane] → Ficolin-rich granule membrane proteins [plasma membrane]
Where:
  Ficolin-rich granule membrane proteins = any of AP2A2(1-939) (Ap2a2), PTPRN2, GAA, TRPM2, NBEAL2, SLC2A3, FCER1G, Homologues of CLEC4C, COPB1, Atp6ap2, Lamtor1, ADAM8, CLEC4D, Atp6v0c, TMEM179B, PRCP, FPR1, LAMP2, LAMP1, ARL8A, ATAD3B (Atad3a), Atp6v0a1, Cr1l, DSG1, TBC1D10C homologue B1H212, ITGAX, Homologues of LILRB2, Homologues of LILRA3, CD93, Serpinb6a, Dync1li1, DSC1, DSP, DIAPH1, DOK3, UBR4, ENPP4, Vps35l, STBD1, NCKAP1L, ITGB2, Slc11a1, NFASC, FPR2, TCIRG1, PKP1, Serpinb10, Serpinb12, SIRPA, CD55, LGALS3, RAC1, RHOA, DYNLL1
PMID: 19741154, 23650620

Step 9: Exocytosis of secretory granule lumen proteins
Secretory granule lumen proteins [secretory granule lumen] → Secretory granule lumen proteins [extracellular region]
Where:
  Secretory granule lumen proteins = any of PFKL, AGL, PSMD7, PSMD6, A0A8I5ZNE7, PSMD2, Q4V8E2, PSMD13, PSMD12, PSMD11, PSMC2, PSMC3, SRP14, VCP, IDH1, CYFIP1, VCL(2-1134), PDXK, GHDC, NFKB1(1-968), CCT8, GDI2, Arhgap45, IMPDH1, C3 alpha chain, PYCARD, Serpina3n, ACTR1B, ARPC5, APRT, MMTAG2 (C10h1orf35), A1BG, AMPD3, APAF1, ALOX5(2-674), XRCC6, XRCC5, DDX3X, ATG7, BIN2, CAB39, CSNK2B, CAT, CTSH(116-335), COTL1, COMMD9(1-198), CAND1, PPIA, PPIE, CSTB, CRISPLD2, CDA, Pkml1, ALAD, Sh3glb2(1-430), DYNLT1, HUWE1, EEF1A1, EEF2, Homologues of FCN1, ALDOC(2-364), ALDOA, GSN, GMFG, PGM2, GPI, GSTP1, PXLP-PYGL (Pygl), GYG1, HSPA8, Hsp90ab1(2-724), Hsp90aa1(2-732), HK3, Homologues of HMGB1, PNP, IMPDH2, PSMB7, MAPK14, MVP, PSMA2, PSMA5, PSMB1, NME2(2-152), PRDX4, DERA, PGAM1, Pafah1b2, EPX, MIF, OSTF1, S100a11, S100A8, S100A9, AHSG, CFD, Serpinb1a, ARHGAP9 homologue F7EUE3, ROCK1, FGR
PMID: 8376598, 14613775, 23650620, 8381838

Step 10: Exocytosis of secretory granule membrane proteins
Secretory granule membrane proteins [secretory granule membrane] → Secretory granule membrane proteins [plasma membrane]
Where:
  Secretory granule membrane proteins = any of AP2A2(1-939) (Ap2a2), SVIP, SLC2A3, FRMPD3, Homologues of CLEC4C, COPB1, ORMDL3, HVCN1, Aldh3b1, TMEM179B, A0A8I6ABQ0, FPR1, FABP5, DNAJC13, ATAD3B (Atad3a), Atp6v0a1, Cr1l, ITGAX, Serpinb6a, Dync1li1, DIAPH1, DOK3, NCKAP1L, Serpinb10, IGF2R, Homologues of LILRB3, Adgre5, CD55, Fcgr3a, LGALS3, GPIN-CD14(20-345), P2RX1, Homologues of HLA class I histocompatibility antigen, Cw-7 alpha chain precursor, Siglec8 (Siglece)(18-463), TLR2, TMEM173 (Sting1), C5AR1, Sirpa(30-398), CD44, SELL, TYROBP, CXCR1, CXCR2, Fcgr2 (Fcgr2b), Homologues of class I MHC B7, PECAM1, PTAFR, RAB9B, G3V7Q7, IQGAP2, RAC1, RAB10, RAB18, RAB31, RAB3A, RAB4B, RAB5B(1-215), RAB6A, RAB7A(1-207), RHOF, RHOG, RHOA, phospho-Ticam2, MME, ANPEP, PTPRC, CD93
  Homologues of LILRB3 = any of A0A8I6AFZ4(24-631), ENSRNOG00000067708(24-631), Lilrc2(24-631)
  GPIN-CD14(20-345): with N-asparaginyl-glycosylphosphatidylinositolethanolamine at 345
  Homologues of HLA class I histocompatibility antigen, Cw-7 alpha chain precursor = any of HLA class I histocompatibility antigen, Cw-7 alpha chain precursor homologue A0A0G2K1E1, HLA class I histocompatibility antigen, Cw-7 alpha chain precursor homologue A0A0G2K4S5, HLA class I histocompatibility antigen, Cw-7 alpha chain precursor homologue A0A8I6ASE5, HLA class I histocompatibility antigen, Cw-7 alpha chain precursor homologue A0A8J8XB15, HLA class I histocompatibility antigen, Cw-7 alpha chain precursor homologue A0A8J8Y6P7, HLA class I histocompatibility antigen, Cw-7 alpha chain precursor homologue A0A8J8YPS9, Rt1-ec3 (RT1-A2), HLA class I histocompatibility antigen, Cw-7 alpha chain precursor homologue F1LQF2
  Homologues of class I MHC B7 = any of RT1-N3(25-362), class I MHC B7 homologue A0A8I5ZTS2, RT1-M10-ps5 (H2-m10.6l)(25-362), class I MHC B7 homologue A0A8I6ADU9, class I MHC B7 homologue A0A8I6AK64, AABR07044308.1(25-362), RT1-M1-5, class I MHC B7 homologue A0A8J8XQ64, RT1-M5(25-362), RT1-M6-2, RT1-M1-2 homologue Q6MFZ3(25-362), RT1-M10-ps1 homologue Q6MFZ4(25-362), RT1-M2(25-362)
  phospho-Ticam2: with N-myristoylglycine at 2, O-phospho-L-serine at 16
PMID: 8376598, 14613775, 23650620, 8381838

Members (496): A0A0G2K1E1, A0A0G2K4S5, A0A8I5ZKD4, A0A8I5ZMB4, A0A8I5ZNE7, A0A8I5ZTS2, A0A8I5ZXX6, A0A8I6ABQ0, A0A8I6ADJ6, A0A8I6ADU9, A0A8I6AFZ4, A0A8I6AJJ4, A0A8I6AK64, A0A8I6APP3, A0A8I6ASE5, A0A8I6GK94, A0A8I6GLV0, A0A8J8XB15, A0A8J8XQ64, A0A8J8Y6P7, A0A8J8YPS9, A1bg, AABR07044308.1, Acaa1b, Acly, Acp3, Actr10, Actr1b, Actr2, Adam10, Adam8, Adgre5, Adgrg3, Aga, Agl, Agpat2, Ahsg, Alad, Aldh3b1, Aldoa, Aldoc, Alox5, Ampd3, Ano6, Anpep, Anxa2, Aoc1, Ap1m1, Ap2a2, Apaf1, Apeh, Aprt, Arg1, Arhgap45, Arl8a, Armc8, Arpc5, Arsa, Arsb, Asah1, Atad3a, Atg7, Atp11a, Atp11b, Atp6ap2, Atp6v0a1, Atp6v0c, Atp6v1d, Atp8b4, B0BNN4, B1H212, B2m, Bin2, Bpi, Bri3, Bst1, Bst2, C10h1orf35, C1h6orf120, C3, C3ar1, C5ar1, Cab39, Camp, Cand1, Cant1, Cap1, Capn1, Cat, Cct2, Cct8, Cd14, Cd177, Cd36, Cd44, Cd47, Cd53, Cd55, Cd59b, Cd63, Cd68, Cd93, Cda, Cdc50a, Cdk13, Ceacam1, Ceacam6, Cep290, Cfd, Cgm4, Chi3l1, Chit1, Chrnb4, Ckap4, Clec4a, Clec4a2, Clec4a3, Clec4b2, Clec4d, Clec5a, Clec6a-ps1, Cmtm6, Cnn2, Commd3, Commd9, Copb1, Cotl1, Cpne1, Cpne3, Cpped1, Cr1l, Cracr2a, Creg1, Crisp2, Crispld2, Csnk2b, Cst3, Cstb, Ctsa, Ctsb, Ctsc, Ctsd, Ctsg, Ctsh, Ctss, Ctsz, Cxcl1, Cxcr1, Cxcr2, Cyb5r3, Cyba, Cybb, Cyfip1, Ddost, Ddx3x, Defa24, Defa3, Defa31, Defa5, Defa6, Defa8, Defa9, Defal1, Degs1, Dera, Dgat1, Diaph1, Dnajc13, Dnajc3, Dnajc5, Dnase1l1, Dock2, Dok3, Dpp7, Dsc1, Dsg1, Dsp, Dync1h1, Dync1li1, Dynll1, Dynlt1, ENSRNOG00000064129, ENSRNOG00000064486, ENSRNOG00000067708, Ear1, Ear1l1, Eef1a1, Eef2, Elane, Enpp4, Epx, F1LQF2, F7EUE3, Fabp5, Faf2, Fcer1g, Fcgr2b, Fcgr3a, Fcna, Fcnb, Fgl2, Fgr, Folr2, Fpr1, Fpr2, Frk, Frmpd3, Fth1, Fth1-ps5, Ftl1, Fuca1, Fuca2, G3V7Q7, Gaa, Galns, Gca, Gdi2, Ggh, Ghdc, Gla, Glb1, Glipr1, Gm2a, Gmfg, Gns, Golga7, Gpi, Gpr84, Grn, Gsdmd, Gsn, Gstp1, Gusb, Gyg1, H2-m10.6l, Hbb-b1, Hebp2, Hexb, Hgsnat, Hk3, Hmgb1-ps33, Hmgb1-ps34, Hmgb1l2, Hmox2, Hp, Hpse, Hsp90aa1, Hsp90ab1, Hspa1a, Hspa1b, Hspa8, Huwe1, Hvcn1, Idh1, Igf2r, Ilf2, Impdh1, Impdh2, Iqgap2, Irag2, Ist1, Itgal, Itgav, Itgax, Itgb2, Jup, Kcmf1, Kcnab2, Kpnb1, Krt1, LOC102554637, Lair1, Lamp1, Lamp2, Lamtor1, Lamtor2, Lamtor3, Lcn2, Lgals3, Lilrc2, Lpcat1, Lrrc7, Lta4h, Ltf, Lyz2, Magt1, Man2b1, Manba, Mapk1, Mapk14, Mcemp1, Mgst1, Mif, Mlec, Mme, Mmp25, Mmp8, Mmp9, Mnda, Mospd2, Mpo, Ms4a3, Mvp, Naprt, Nbeal2, Nckap1l, Ncstn, Neu1, Nfam1, Nfasc, Nfkb1, Nit2, Nme2, Np4, Npc2, Nras, Olfm4, Olr1, Orm1, Ormdl3, Oscar, Ostf1, P2rx1, Pa2g4, Padi2, Pafah1b2, Pdap1, Pdxk, Pecam1, Pfkl, Pgam1, Pglyrp1, Pgm1, Pgm2, Pgrmc1, Pigr, Pkml1, Pkp1, Plac8, Plau, Plaur, Pld1, Pnp, Ppia, Ppie, Prcp, Prdx4, Prdx6, Prg2, Prg3, Prkcd, Prss1, Prss2, Prss2l1, Prss3, Prtn3, Psap, Psen1, Psg29, Psgb1, Psma2, Psma5, Psmb1, Psmb7, Psmc2, Psmc3, Psmd1, Psmd11, Psmd12, Psmd13, Psmd2, Psmd6, Psmd7, Ptafr, Ptges2, Ptpn6, Ptprb, Ptprc, Ptprn2, Ptx3, Pycard, Pygb, Pygl, Q4V8E2, Q5PQZ9, Q5VLR5, Q6AYE0, Q6MFZ3, Q6MFZ4, Q99ME0, Qpct, Qsox1, RT1-A2, RT1-M1-5, RT1-M2, RT1-M5, RT1-M6-2, RT1-N3, Rab10, Rab14, Rab18, Rab27a, Rab31, Rab37, Rab3a, Rab3d, Rab44, Rab4b, Rab5b, Rab5c, Rab6a, Rab7a, Rab9b, Rac1, Rap1a, Rap1b, Rap2b, Rap2c, Ratnp-3b, Retn, Rhoa, Rhof, Rhog, Rnase17, Rnase2, Rnase3, Rock1, S100a11, S100a8, S100a9, Scamp1, Sdcbp, Sell, Serpina1, Serpina3n, Serpinb10, Serpinb12, Serpinb1a, Serpinb6a, Sh3glb2, Siglece, Siglecf, Sirpa, Slc11a1, Slc15a4, Slc27a2, Slc2a3, Slc2a5, Slc44a2, Slco4c1, Snap23, Snap25, Snap29, Sptan1, Srp14, Stbd1, Sting1, Stk10, Stk11ip, Stom, Svip, Syngr1, Tarm1, Tcirg1, Ticam2, Timp2, Tlr2, Tmc6, Tmem179b, Tmem63a, Tnfaip6, Tnfrsf1b, Tollip, Tom1, Trappc1, Trpm2, Try10, Try5, Tspan14, Ttr, Tubb4b, Tubb5, Txndc5, Tyrobp, Ubr4, Unc13d, Vamp8, Vapa, Vat1, Vcl, Vcp, Vnn1, Vps35l, Xrcc5, Xrcc6, Ypel5

Pathway: Neutrophil degranulation
Reactome R-RNO-6798695; GO: neutrophil degranulation (GO:0043312)

Parent pathway: Innate Immune System

PMID: 17627888, 1378856, 23650620, 8692836, 20338884